Organism: Triticum turgidum
Source: MapMan bin assignment (PLAZA 5.0)

Controlled reactive oxygen generation (32):
TRITD1Av1G176320, TRITD4Bv1G186060, TRITD3Av1G215260, TRITD1Bv1G162780, TRITD5Av1G248940, TRITD6Av1G081590, TRITD1Av1G178890, TRITD1Bv1G162870, TRITD6Av1G024170, TRITD5Bv1G047670, TRITD6Bv1G037530, TRITD3Bv1G166380, TRITD3Av1G088770, TRITD5Av1G051820, TRITD1Bv1G162910, TRITD1Av1G120510, TRITD1Bv1G162360, TRITD5Av1G174050, TRITD1Bv1G120890, TRITD4Bv1G198550, TRITD5Bv1G128640, TRITD5Av1G240220, TRITD6Bv1G082750, TRITD5Bv1G163680, TRITD1Bv1G191500,
TRITD1Av1G176610, TRITD3Bv1G200360, TRITD1Av1G203850, TRITD1Av1G200340, TRITD3Av1G184340, TRITD3Bv1G091630, TRITD1Bv1G165040

Enzymatic reactive oxygen scavenging (29):
TRITD2Av1G034290, TRITD4Av1G079620, TRITD2Av1G235500, TRITD7Bv1G110910, TRITD2Bv1G043230, TRITD7Av1G046880, TRITD4Av1G023760, TRITD7Av1G026300, TRITD6Bv1G143480, TRITD4Bv1G091100, TRITD2Av1G241870, TRITD4Bv1G185220, TRITD7Av1G011640, TRITD2Av1G290290, TRITD2Av1G281680, TRITD5Av1G239720, TRITD4Bv1G146820, TRITD4Av1G233880, TRITD7Bv1G020930, TRITD2Bv1G247800, TRITD7Bv1G229480, TRITD7Av1G275660, TRITD6Av1G007920, TRITD7Av1G138010, TRITD2Bv1G197390,
TRITD2Bv1G202760, TRITD4Av1G251330, TRITD2Bv1G259800, TRITD6Bv1G012280

Glutathione-based regulation (210):
TRITD1Av1G003490, TRITD1Av1G004040, TRITD1Av1G004090, TRITD1Av1G024580, TRITD1Av1G028060, TRITD1Av1G042220, TRITD1Av1G042240, TRITD1Av1G042270, TRITD1Av1G042280, TRITD1Av1G042350, TRITD1Av1G122200, TRITD1Av1G122210, TRITD1Av1G122220, TRITD1Av1G122240, TRITD1Av1G122280, TRITD1Av1G122290, TRITD1Av1G122360, TRITD1Av1G122380, TRITD1Av1G133040, TRITD1Av1G164170, TRITD1Bv1G003600, TRITD1Bv1G003870, TRITD1Bv1G003880, TRITD1Bv1G032230, TRITD1Bv1G045530,
TRITD1Bv1G045570, TRITD1Bv1G045590, TRITD1Bv1G045750, TRITD1Bv1G045790, TRITD1Bv1G115030, TRITD1Bv1G115070, TRITD1Bv1G115100, TRITD1Bv1G115110, TRITD1Bv1G115130, TRITD1Bv1G115160, TRITD1Bv1G115170, TRITD1Bv1G115190, TRITD1Bv1G115240, TRITD1Bv1G127600, TRITD1Bv1G149960, TRITD2Av1G010010, TRITD2Av1G085850, TRITD2Av1G187150, TRITD2Av1G193270, TRITD2Av1G272700, TRITD2Av1G283210, TRITD2Av1G291440, TRITD2Av1G291450, TRITD2Av1G291470, TRITD2Av1G291520,
TRITD2Bv1G091120, TRITD2Bv1G152910, TRITD2Bv1G158730, TRITD2Bv1G199370, TRITD2Bv1G233050, TRITD2Bv1G235810, TRITD2Bv1G250370, TRITD2Bv1G250380, TRITD2Bv1G261210, TRITD2Bv1G261220, TRITD2Bv1G261230, TRITD2Bv1G261240, TRITD2Bv1G261260, TRITD3Av1G001020, TRITD3Av1G001030, TRITD3Av1G014790, TRITD3Av1G045970, TRITD3Av1G047210, TRITD3Av1G047220, TRITD3Av1G174080, TRITD3Av1G193320, TRITD3Av1G193460, TRITD3Av1G217370, TRITD3Av1G219140, TRITD3Av1G248730,
TRITD3Av1G248740, TRITD3Av1G248750, TRITD3Av1G248840, TRITD3Av1G253540, TRITD3Av1G253560, TRITD3Av1G256830, TRITD3Av1G266880, TRITD3Av1G267350, TRITD3Av1G267420, TRITD3Av1G267650, TRITD3Av1G267670, TRITD3Bv1G018730, TRITD3Bv1G055380, TRITD3Bv1G154770, TRITD3Bv1G175610, TRITD3Bv1G175700, TRITD3Bv1G211640, TRITD3Bv1G240200, TRITD3Bv1G240210, TRITD3Bv1G240230, TRITD3Bv1G240270, TRITD3Bv1G247000, TRITD3Bv1G247010, TRITD3Bv1G249570, TRITD3Bv1G260970,
TRITD3Bv1G261220, TRITD3Bv1G261930, TRITD3Bv1G261960, TRITD3Bv1G262030, TRITD3Bv1G262040, TRITD3Bv1G262070, TRITD3Bv1G262150, TRITD3Bv1G262230, TRITD3Bv1G262740, TRITD3Bv1G262750, TRITD3Bv1G272030, TRITD3Bv1G272040, TRITD3Bv1G272050, TRITD4Av1G002350, TRITD4Av1G033230, TRITD4Av1G048280, TRITD4Av1G048290, TRITD4Av1G048300, TRITD4Av1G048450, TRITD4Av1G218320, TRITD4Av1G237050, TRITD4Av1G247640, TRITD4Av1G251110, TRITD4Av1G255460, TRITD4Av1G255480,
TRITD4Av1G255490, TRITD4Av1G257850, TRITD4Bv1G019260, TRITD4Bv1G019310, TRITD4Bv1G123770, TRITD4Bv1G123790, TRITD4Bv1G123890, TRITD4Bv1G136790, TRITD4Bv1G163000, TRITD4Bv1G172470, TRITD4Bv1G187090, TRITD4Bv1G187100, TRITD5Av1G005690, TRITD5Av1G008580, TRITD5Av1G009640, TRITD5Av1G022810, TRITD5Av1G055860, TRITD5Av1G071030, TRITD5Av1G109360, TRITD5Av1G174760, TRITD5Av1G174780, TRITD5Av1G209540, TRITD5Av1G214950, TRITD5Av1G214960, TRITD5Av1G217290,
TRITD5Av1G227040, TRITD5Av1G240800, TRITD5Bv1G006940, TRITD5Bv1G023240, TRITD5Bv1G023800, TRITD5Bv1G050320, TRITD5Bv1G062140, TRITD5Bv1G091180, TRITD5Bv1G117750, TRITD5Bv1G141020, TRITD5Bv1G146940, TRITD5Bv1G165270, TRITD5Bv1G165280, TRITD5Bv1G192570, TRITD5Bv1G211440, TRITD5Bv1G211470, TRITD5Bv1G213840, TRITD5Bv1G241860, TRITD6Av1G016200, TRITD6Av1G047210, TRITD6Av1G048900, TRITD6Av1G189810, TRITD6Av1G219210, TRITD6Bv1G023200, TRITD6Bv1G060080,
TRITD6Bv1G060090, TRITD6Bv1G060120, TRITD6Bv1G061230, TRITD6Bv1G180190, TRITD6Bv1G218810, TRITD6Bv1G218830, TRITD6Bv1G218860, TRITD6Bv1G218880, TRITD6Bv1G218890, TRITD6Bv1G218920, TRITD7Av1G004410, TRITD7Av1G007680, TRITD7Av1G007710, TRITD7Av1G011780, TRITD7Av1G014930, TRITD7Av1G038540, TRITD7Av1G039330, TRITD7Av1G202100, TRITD7Av1G237210, TRITD7Av1G242630, TRITD7Av1G248740, TRITD7Av1G252060, TRITD7Av1G269400, TRITD7Av1G270600, TRITD7Bv1G000100,
TRITD7Bv1G010940, TRITD7Bv1G012620, TRITD7Bv1G021820, TRITD7Bv1G034130, TRITD7Bv1G143030, TRITD7Bv1G185770, TRITD7Bv1G197220, TRITD7Bv1G201670, TRITD7Bv1G221760, TRITD7Bv1G221810

Thiol-based regulation (57):
TRITD1Av1G139910, TRITD1Av1G161260, TRITD1Av1G191890, TRITD1Bv1G057630, TRITD1Bv1G133440, TRITD1Bv1G148050, TRITD2Av1G037350, TRITD2Av1G043630, TRITD2Av1G123680, TRITD2Av1G181100, TRITD2Av1G222650, TRITD2Av1G260990, TRITD2Av1G264730, TRITD2Av1G286560, TRITD2Bv1G034490, TRITD2Bv1G048440, TRITD2Bv1G057480, TRITD2Bv1G112850, TRITD2Bv1G148880, TRITD2Bv1G184690, TRITD2Bv1G223660, TRITD2Bv1G227440, TRITD2Bv1G255500, TRITD3Av1G089000, TRITD3Av1G239760,
TRITD3Bv1G002250, TRITD3Bv1G091800, TRITD3Bv1G183490, TRITD3Bv1G231230, TRITD3Bv1G273520, TRITD4Av1G066840, TRITD4Av1G179090, TRITD4Av1G238990, TRITD4Bv1G025080, TRITD4Bv1G108950, TRITD5Bv1G124350, TRITD6Av1G000590, TRITD6Av1G175010, TRITD6Av1G195800, TRITD6Av1G199080, TRITD6Av1G214540, TRITD6Av1G220510, TRITD6Bv1G163390, TRITD6Bv1G189120, TRITD6Bv1G212980, TRITD6Bv1G221000, TRITD7Av1G051260, TRITD7Av1G081300, TRITD7Av1G179160, TRITD7Av1G212600,
TRITD7Av1G279260, TRITD7Bv1G025610, TRITD7Bv1G057270, TRITD7Bv1G140160, TRITD7Bv1G163680, TRITD7Bv1G202040, Trxh2

Ascorbate-based regulation (106):
TRITD3Bv1G096570, TRITD4Av1G117050, TRITD5Av1G249220, TRITD3Bv1G266680, TRITD4Bv1G205160, TRITD5Av1G185210, TRITD4Bv1G144570, TRITD5Bv1G174840, TRITD5Av1G054600, TRITD2Bv1G258290, TRITD4Av1G049470, TRITD4Av1G007820, TRITD6Av1G152670, TRITD1Av1G209200, TRITD5Av1G069300, TRITD7Bv1G087380, TRITD2Av1G019330, TRITD4Bv1G124540, TRITD6Av1G224800, TRITD3Bv1G218900, TRITD7Bv1G013320, TRITD7Av1G227330, TRITD1Av1G161360, TRITD3Bv1G272840, TRITD6Av1G218270,
TRITD6Bv1G159980, TRITD7Av1G026440, TRITD4Av1G203080, TRITD7Bv1G059270, TRITD1Av1G161160, TRITD3Av1G231760, TRITD3Av1G010870, TRITD7Av1G095170, TRITD1Bv1G112030, TRITD2Av1G186790, TRITD4Bv1G002360, TRITD4Bv1G207640, TRITD5Av1G025360, TRITD5Bv1G024790, TRITD4Av1G234080, TRITD7Av1G174700, TRITD2Av1G252420, TRITD7Bv1G124710, TRITD5Bv1G083310, TRITD5Av1G101180, TRITD7Av1G114560, TRITD5Bv1G164910, TRITD7Bv1G115950, TRITD2Av1G289160, TRITD2Bv1G152650,
TRITD3Av1G097240, TRITD7Av1G039560, TRITD4Av1G205630, TRITD7Av1G167420, TRITD6Bv1G159970, TRITD3Bv1G009930, TRITD6Bv1G217150, TRITD4Bv1G084690, TRITD4Bv1G128850, TRITD4Bv1G001140, TRITD4Bv1G166520, TRITD5Bv1G049430, TRITD4Av1G116150, TRITD4Av1G191470, TRITD4Av1G042380, TRITD2Av1G220670, TRITD6Av1G053330, TRITD2Av1G035580, TRITD2Bv1G213980, TRITD6Bv1G138880, TRITD2Av1G008750, TRITD7Bv1G102480, TRITD5Av1G174460, TRITD4Av1G025400, TRITD2Bv1G022230,
TRITD6Av1G172300, TRITD1Bv1G148000, TRITD4Bv1G198810, TRITD5Bv1G068360, TRITD7Av1G156670, TRITD6Bv1G225110, TRITD2Bv1G025480, TRITD7Av1G139210, TRITD7Bv1G065070, TRITD2Av1G016570, TRITD3Bv1G205140, TRITD5Bv1G059310, TRITD7Bv1G131580, TRITD4Bv1G039590, TRITD4Bv1G067650, TRITD7Bv1G176260, TRITD5Av1G257230, TRITD1Av1G011410, TRITD5Av1G253220, TRITD7Bv1G085110, TRITD7Av1G063210, TRITD3Av1G226070, TRITD3Av1G276930, TRITD5Av1G078770, TRITD6Av1G172290,
TRITD1Bv1G148100, TRITD1Bv1G215020, TRITD7Bv1G124880, TRITD7Av1G084640, TRITD1Av1G112840, TRITD4Av1G147580

Tocopherol biosynthesis (24):
TRITD6Av1G152630, TRITD6Av1G049270, TRITD4Av1G202330, TRITD1Av1G143230, TRITD5Av1G114350, TRITD7Bv1G209380, TRITD5Bv1G014320, TRITD3Bv1G198910, TRITD6Bv1G061930, TRITD7Av1G258990, TRITD7Bv1G216380, TRITD3Av1G214530, TRITD5Bv1G097790, TRITD4Bv1G003110, TRITD1Bv1G135680, TRITD7Av1G265030, TRITD5Av1G015320, TRITD3Bv1G167620, TRITD3Bv1G198900, TRITD6Bv1G138850, TRITD6Av1G170960, TRITD1Av1G002880, TRITD2Av1G284050, TRITD6Bv1G157900

MapMan bin: Redox homeostasis
Identifier: 10
Child terms with annotated genes: Redox homeostasis > controlled reactive oxygen generation (32); Redox homeostasis > enzymatic reactive oxygen scavenging (29); Redox homeostasis > glutathione-based redox regulation (210); Redox homeostasis > thiol-based redox regulation (57); Redox homeostasis > ascorbate-based redox regulation (106); Redox homeostasis > tocopherol biosynthesis (24)
